Organism: Endocarpon pusillum Z07020. Proteins placed by automatic annotation (unreviewed entries).

Member: tetrahydrofolate synthase (EC 6.3.2.17). Genes: EPUS_01334 (U1GU47)
  (6S)-5,6,7,8-tetrahydrofolyl-(gamma-L-Glu)(n) + L-glutamate + ATP = (6S)-5,6,7,8-tetrahydrofolyl-(gamma-L-Glu)(n+1) + ADP + phosphate + H(+) [RHEA:10580]
Member: dihydrofolate synthase (EC 6.3.2.12). Genes: EPUS_02493 (U1G0B8)
  7,8-dihydropteroate + L-glutamate + ATP = 7,8-dihydrofolate + ADP + phosphate + H(+) [RHEA:23584]

Pathway: tetrahydrofolylpolyglutamate biosynthesis (cofactor biosynthesis) in Endocarpon pusillum Z07020.
